One subsystem of EMBL GEMs Pseudooceanicola nitratireducens DSM 29619, a genome-scale metabolic model of Pseudooceanicola nitratireducens DSM 29619: 4 reactions and 3 genes.
The model file names no subsystems; reactions are grouped by the subsystem or pathway that their identifiers have in BiGG, VMH, KEGG or MetaCyc, so a group may be only a fragment of its pathway.

- 5-amino-1-(5-phospho-D-ribosyl)imidazole + H2O -> 4-Amino-5-hydroxymethyl-2-methylpyrimidine + Glycolaldehyde + 0.5 O2 + Phosphate in the cytosol. 4 amino 5 hydroxymethyl 2 methylpyrimidine synthetase, encoded by WP_093448570.1.
- 2 S-Adenosyl-L-methionine + Uroporphyrinogen III -> 2 S-Adenosyl-L-homocysteine + 2 H+ + Dihydrosirohydrochlorin in the cytosol. Uroporphyrinogen methyltransferase (EC 2.1.1.107), encoded by cobA.
- NAD+ + Dihydrosirohydrochlorin -> H+ + NADH + Sirohydrochlorin in the cytosol. Sirohydrochlorin dehydrogenase  NAD (EC 1.3.1.76), no gene assigned.
- Fe2+ + Sirohydrochlorin -> 2 H+ + Siroheme in the cytosol. Sirohydrochlorin ferrochetalase (EC 4.99.1.4), encoded by WP_093450236.1.

Genes: WP_093448570.1, WP_093450236.1, cobA

Subsystem: Coenzymes and prosthetic groups